# Pantothenate and CoA biosynthesis - Antechinus flavipes (yellow-footed antechinus)
KEGG pathway afz00770
Organism: Antechinus flavipes (yellow-footed antechinus) (Eukaryotes > Animals > Mammals > other Metatheria)
Genes are placed on KEGG's reference pathway by orthology. The organism may not use every step.
Class: Metabolism > Metabolism of cofactors and vitamins

Coenzyme A biosynthesis, pantothenate => CoA (module M00120, complete in this genome)
1) Pantothenate => D-4'-Phosphopantothenate. Reaction R03018. No gene is listed for this step.
2) D-4'-Phosphopantothenate => (R)-4'-Phosphopantothenoyl-L-cysteine. ATP + D-4'-Phosphopantothenate + L-Cysteine <=> AMP + Diphosphate + (R)-4'-Phosphopantothenoyl-L-cysteine (R04230, EC 6.3.2.51). Catalysed by phosphopantothenate---cysteine ligase (ATP): PPCS (127555546).
3) (R)-4'-Phosphopantothenoyl-L-cysteine => Pantetheine 4'-phosphate. (R)-4'-Phosphopantothenoyl-L-cysteine <=> Pantetheine 4'-phosphate + CO2 (R03269, EC 4.1.1.36). Catalysed by phosphopantothenoylcysteine decarboxylase: PPCDC (127551968).
4) Pantetheine 4'-phosphate <=> Dephospho-CoA. ATP + Pantetheine 4'-phosphate <=> Diphosphate + Dephospho-CoA (R03035, EC 2.7.7.3). Catalysed by phosphopantetheine adenylyltransferase / dephospho-CoA kinase: COASY (127560107).
5) Dephospho-CoA => CoA. ATP + Dephospho-CoA <=> ADP + CoA (R00130, EC 2.7.1.24). Catalysed by phosphopantetheine adenylyltransferase / dephospho-CoA kinase: COASY.

Pyrimidine degradation, uracil => beta-alanine, thymine => 3-aminoisobutanoate (module M00046, complete in this genome)
1) Uracil <=> 5,6-Dihydrouracil. 5,6-Dihydrouracil + NADP+ <=> Uracil + NADPH + H+ (R00978, EC 1.3.1.2). Catalysed by dihydropyrimidine dehydrogenase (NADP+): DPYD (127559473).
2) 5,6-Dihydrouracil => 3-Ureidopropionate. 5,6-Dihydrouracil + H2O <=> 3-Ureidopropionate (R02269, EC 3.5.2.2). Catalysed by dihydropyrimidinase: DPYS (127544358).
3) 3-Ureidopropionate => beta-Alanine. 3-Ureidopropionate + H2O <=> beta-Alanine + CO2 + Ammonia (R00905, EC 3.5.1.6). Catalysed by beta-ureidopropionase: UPB1 (127545897).
4) New starting compound: Thymine => (R)-5,6-Dihydrothymine. (R)-5,6-Dihydrothymine + NADP+ <=> Thymine + NADPH + H+ (R01415, EC 1.3.1.2). Catalysed by dihydropyrimidine dehydrogenase (NADP+): DPYD.
5) (R)-5,6-Dihydrothymine => (R)-3-Ureidoisobutyrate. (R)-5,6-Dihydrothymine + H2O <=> (R)-3-Ureidoisobutyrate (R03055, EC 3.5.2.2). Catalysed by dihydropyrimidinase: DPYS.
6) (R)-3-Ureidoisobutyrate => (R)-3-Amino-2-methylpropanoate. (R)-3-Ureidoisobutyrate + H2O <=> (R)-3-Amino-2-methylpropanoate + CO2 + Ammonia (R04666, EC 3.5.1.6). Catalysed by beta-ureidopropionase: UPB1.

Further reactions
L-Valine <=> 3-Methyl-2-oxobutanoic acid. L-Valine + 2-Oxoglutarate <=> 3-Methyl-2-oxobutanoic acid + L-Glutamate (R01214, EC 2.6.1.42). Catalysed by branched-chain amino acid aminotransferase: BCAT1 (127537943).
L-Aspartate => beta-Alanine. L-Aspartate <=> beta-Alanine + CO2 (R00489, EC 4.1.1.11). Catalysed by sulfinoalanine decarboxylase / aspartate 1-decarboxylase: GADL1 (127538006), CSAD (127564271).
3-Aminopropanal => beta-Alanine. 3-Aminopropanal + NAD+ + H2O <=> beta-Alanine + NADH + H+ (R00904, EC 1.2.1.3). Catalysed by aldehyde dehydrogenase (NAD+): ALDH2 (127545479), ALDH16A1 (127556545), ALDH3A2 (127558784), ALDH1B1 (127560856).
Pantetheine 4'-phosphate <=> Dephospho-CoA. Dephospho-CoA + H2O <=> Pantetheine 4'-phosphate + AMP (R03036, EC 3.6.1.9). Catalysed by ectonucleotide pyrophosphatase/phosphodiesterase family member 1/3: ENPP1 (127562211), ENPP3 (127562213).
CoA + Apo-[acyl-carrier protein] => Acyl-carrier protein + Adenosine 3',5'-bisphosphate. CoA + Apo-[acyl-carrier protein] <=> Adenosine 3',5'-bisphosphate + Acyl-carrier protein (R01625, EC 2.7.8.-). Catalysed by 4'-phosphopantetheinyl transferase: AASDHPPT (127554946).

Modules complete in this genome
Pyrimidine degradation, uracil => beta-alanine, thymine => 3-aminoisobutanoate (M00046)
Coenzyme A biosynthesis, pantothenate => CoA (M00120)
